MapMan bin: RNA biosynthesis > RNA polymerase II-dependent transcription > MEDIATOR transcription co-activator complex > head module > MED20 component
Species: Galdieria sulphuraria
Database: MapMan bin assignment (Mercator4 X4, Ensembl Plants 39)
Identifier: 15.3.6.1.7
Parent bin: RNA biosynthesis > RNA polymerase II-dependent transcription > MEDIATOR transcription co-activator complex > head module

Genes assigned to this bin (1):
- Gasu_60940 (uncharacterized protein)
